Vancomycin resistance - Corynebacterium deserti
KEGG pathway cdx01502
Organism: Corynebacterium deserti (Prokaryotes > Bacteria > Actinomycetota > Corynebacterium)
Derived from the reference map by orthology, which does not show that the pathway is active here.
Class: Human Diseases > Drug resistance: antimicrobial

Vancomycin (VCM) is a glycopeptide antibiotic agent that inhibits the synthesis of peptidolgycan in the production of bacterial cell walls. It is active in most Gram-positive bacteria and acts by binding to the D-Ala-D-Ala C-terminus of pentapeptide, thus blocking the addition of subunits to the peptidoglycan backbone. The resistance to VCM was first described among enterococci in the late 1980s in Europe. Subsequently, vancomycin-resistant enteococci (VRE) have been observed in many countries. The genes encoding resistance are carried on plasmids that can tranfer themselves from cell to cell and on tranponsons that can jump from plamids to the chromosome. Up to now, at least six resistance operon types are characterized, namely VanA, VanB, VanC, VanD, VanE and VanG. The VanA and VanB operons are detected on plasmids or in the chromosome, whereas the rest are found in the chromosome. In addition, Streptomyces, which is non-pathogenic, non-glycopeptide-producing actinomycete, also shows high-level resistance to VCM. In Streptomyces, novel genes (vanK and vanJ) are characterized with no counterparts found in the resistance clusters of pathogenic bacteria. The expression of vancomycin resistance pathway is induced by the VanS-VanR two component system, and D-Ala-D-Lac or D-Ala-D-Ser dipsipeptides are formed in place of D-Ala-D-Ala dipeptide. Thus, VCM cannot bind to pentadepsipeptide[D-Lac] or pentadepsipeptide[D-Ser]. The D-Ala-D-Lac variation shows high levels of resistance to VCM, especially in VanA type, wheras the D-Ala-D-Ser variation shows low levels of resistance. The modified pepidoglycan can interact with cross-linking enzymes (PBPs), thus cell wall is successfully formed.

Genes
* ddl (CDES_06385): D-alanine-D-alanine ligase [K01921; EC 6.3.2.4]
* alr (CDES_03045): Alanine racemase [K01775; EC 5.1.1.1]
* murF (CDES_09790): UDP-N-acetylmuramoyl-tripeptide-D-alanyl-D-alanine ligase [K01929; EC 6.3.2.10]
* mraY (CDES_09785): Phospho-N-acetylmuramoyl-pentapeptide-transferase [K01000; EC 2.7.8.13]
* murG (CDES_09770): UDP-N-acetylglucosamine-N-acetylmuramyl-(pentapeptide) pyrophosphoryl-undecaprenol N-acetylglucosamine transferase [K02563; EC 2.4.1.227]
